MAPK signaling pathway - fly - Macaca fascicularis (crab-eating macaque)
KEGG pathway mcf04013
Organism: Macaca fascicularis (crab-eating macaque) (Eukaryotes > Animals > Mammals > Primates)
The steps and any description are KEGG's general ones. This genome's genes are matched to them by orthology.
Class: Environmental Information Processing > Signal transduction

The mitogen-activated protein kinase (MAPK) signaling cascades that are highly conserved from yeast to mammals use protein phosphorylation to convey signals intracellularly, and play a crucial role in mitosis, apoptosis, motility and metabolism. In fruit fly, three major classes of MAPK pathways have been distinguished with little or no redundancy, including extracellular signal-regulated kinase (ERK) / Rolled, c-Jun N-terminal kinase (JNK) / Bsk, and p38 kinase. Signals from growth factors or mitogens are dominantly transduced by the ERK pathway, whereas the JNK and p38 pathways are activated mostly by environmental stresses. The MAPK signaling cascades are typically linked to regulation of gene expression, because transcription factors are often the targets of regulatory phosphorylation events.

Interactions and regulation (reference wiring, genes placed by orthology)
- Key: -> activation, -| inhibition, => induced expression, =| repressed expression, --- binding, -+- dissociation, ..> indirect effect, -/- lost interaction, ... state change.
- EGFR -> SHC1
- SHC1 -> SOS1/SOS2
- SOS1/SOS2 -> KRAS
- KRAS -> BRAF
- BRAF --- YWHAQ group (YWHAQ, YWHAB, YWHAZ, 102138573 [YWHAB_Q_Z], 107126481 [YWHAB_Q_Z], 123573615 [YWHAB_Q_Z])
- BRAF phosphorylates MAP2K1
- MAP2K1 phosphorylates MAPK3/MAPK1
- MAPK3/MAPK1 -| CIC; TLE7 group (TLE7, TLE6, TLE2, TLE3, TLE1, 102136791 [GRO]); ETV7/ETV6 (phosphorylation)
- MAPK3/MAPK1 phosphorylates ETS1
- ETS1 => PROX1
- TLE7 group =| NR2E1
- CIC =| NR2E1
- ETV7/ETV6 =| PROX1
- RASA1 -| KRAS
- ROS1 -> GRB2; PTPN11
- GRB2 -> SOS1/SOS2
- PTPN11 -> GRB2
- SPRY2 -| GRB2
- SPRY2 -> RASA3
- RASA3 -| KRAS
- PPP2CA/PPP2CB dephosphorylates KSR2 and BRAF
- KSR2 --- YWHAQ group
- CNKSR2 -> BRAF
- CNKSR2 --- SAMD12/SAMD10
- IPO7 -> MAPK3/MAPK1
- XPO1 -| ETV7/ETV6
- SIAH1/102147140 [SIAH1] --- TBL1X/TBL1XR1/TBL1Y
- SIAH1/102147140 [SIAH1] -> UBE2D3 group (UBE2D3, UBE2D4, UBE2D1, UBE2D2, 102122430 [UBE2D])
- FRK phosphorylates DOK2
- SRC phosphorylates DOK2
- TEC phosphorylates DOK2
- RREB1 -| JUN
- JUN => BMP4; PFN2 group (PFN2, PFN3, PFN4, PFN1, 102116008 [PFN], 123571021 [PFN], 123571645 [PFN]); DUSP10
- DUSP10 -| MAPK9/MAPK10/MAPK8 (dephosphorylation)
- MAPK9/MAPK10/MAPK8 phosphorylates JUN
- MAPK9/MAPK10/MAPK8 -| ETV7/ETV6 (phosphorylation)
- ETV7/ETV6 =| BMP4; PFN2 group; DUSP10
- RAC1/102134837 [RAC1] -> TNIK; MAP3K9
- TNIK phosphorylates MAP3K9 and MAP3K7
- TNIK --- TRAF6
- TRAF6 --- MAP3K7
- MAP3K7 phosphorylates MAP2K7 and MAP2K4
- MAP2K4 phosphorylates MAPK9/MAPK10/MAPK8
- MAP2K7 phosphorylates MAPK9/MAPK10/MAPK8
- MAP3K9 phosphorylates MAP2K7
- PPM1B -| MAP3K9; MAP3K7 (dephosphorylation)
- STRN/STRN4/STRN3 --- MAPK9/MAPK10/MAPK8; MAP2K7; JUN
- CYLD -> TRAF6
- TAB2 --- TRAF6; MAP3K7
- MAP3K4 phosphorylates MAP2K3
- MAP2K3 phosphorylates MAPK12 group (MAPK12, MAPK13, MAPK14, MAPK11)
- MAPK12 group phosphorylates ATF2 and MEF2A
- MAPK12 group => TBX2 (indirect effect)
- ATF2 => DUOX2/DUOX1
- MEF2A => SOD2
- MAP3K5 phosphorylates MAP2K3
- MAP3K7 phosphorylates MAP2K3
- MAP3K9 phosphorylates MAP2K3
- BMP4 -> BMPR1B
- BMPR1B ..> MAPK12 group

Genes
- ETS1 (102131296): protein C-ets-1 isoform X6 [K02678]
- SOS1 (102135079): son of sevenless homolog 1 isoform X1 [K03099]
- SOS2 (102138313): son of sevenless homolog 2 isoform X1 [K03099]
- TRAF6 (102128596): TNF receptor-associated factor 6 [K03175; EC 2.3.2.27]
- ETV7 (102139360): transcription factor ETV7 isoform X2 [K03211]
- ETV6 (102142327): transcription factor ETV6 isoform X1 [K03211]
- RASA1 (102130897): ras GTPase-activating protein 1 [K04352]
- EGFR (102138724): epidermal growth factor receptor isoform X1 [K04361; EC 2.7.10.1]
- GRB2 (102118276): growth factor receptor-bound protein 2 isoform X1 [K04364]
- BRAF (101866436): serine/threonine-protein kinase B-raf isoform X1 [K04365; EC 2.7.11.1]
- MAP2K1 (102141214): dual specificity mitogen-activated protein kinase kinase 1 isoform X1 [K04368; EC 2.7.12.2]
- MAPK3 (102116996): mitogen-activated protein kinase 3 isoform X1 [K04371; EC 2.7.11.24]
- MAPK1 (102145011): mitogen-activated protein kinase 1 [K04371; EC 2.7.11.24]
- PPP2CA (101864925): serine/threonine-protein phosphatase 2A catalytic subunit alpha isoform isoform X3 [K04382; EC 3.1.3.16]
- PPP2CB (102137928): serine/threonine-protein phosphatase 2A catalytic subunit beta isoform isoform X1 [K04382; EC 3.1.3.16]
- RAC1 (101866593): ras-related C3 botulinum toxin substrate 1 isoform X2 [K04392]
- 102134837: ras-related C3 botulinum toxin substrate 1-like [K04392]
- TAB2 (101865975): TGF-beta-activated kinase 1 and MAP3K7-binding protein 2 [K04404]
- MAP3K9 (102123979): mitogen-activated protein kinase kinase kinase 9 isoform X3 [K04417; EC 2.7.11.25]
- MAP3K5 (101925657): mitogen-activated protein kinase kinase kinase 5 isoform X1 [K04426; EC 2.7.11.25]
- MAP3K7 (102140498): mitogen-activated protein kinase kinase kinase 7 isoform X1 [K04427; EC 2.7.11.25]
- MAP3K4 (101865276): mitogen-activated protein kinase kinase kinase 4 isoform X1 [K04428; EC 2.7.11.25]
- MAP2K4 (102125035): dual specificity mitogen-activated protein kinase kinase 4 isoform X1 [K04430; EC 2.7.12.2]
- MAP2K7 (102126975): dual specificity mitogen-activated protein kinase kinase 7 isoform X2 [K04431; EC 2.7.12.2]
- MAP2K3 (102116823): dual specificity mitogen-activated protein kinase kinase 3 isoform X1 [K04432; EC 2.7.12.2]
- MAPK9 (102118497): mitogen-activated protein kinase 9 isoform X1 [K04440; EC 2.7.11.24]
- MAPK10 (102121272): mitogen-activated protein kinase 10 isoform X1 [K04440; EC 2.7.11.24]
- MAPK8 (102126339): mitogen-activated protein kinase 8 isoform X2 [K04440; EC 2.7.11.24]
- MAPK12 (101867305): mitogen-activated protein kinase 12 isoform X1 [K04441; EC 2.7.11.24]
- MAPK13 (101867352): mitogen-activated protein kinase 13 isoform X2 [K04441; EC 2.7.11.24]
- MAPK14 (101926770): mitogen-activated protein kinase 14 isoform X3 [K04441; EC 2.7.11.24]
- MAPK11 (102134421): mitogen-activated protein kinase 11 isoform X1 [K04441; EC 2.7.11.24]
- JUN (102126446): transcription factor Jun [K04448]
- ATF2 (101925838): cyclic AMP-dependent transcription factor ATF-2 isoform X1 [K04450]
- PPM1B (101925493): protein phosphatase 1B isoform X3 [K04461; EC 3.1.3.16]
- TLE7 (102118082): transducin-like enhancer protein 7 [K04497]
- TLE6 (102121590): transducin-like enhancer protein 6 isoform X3 [K04497]
- TLE2 (102133378): transducin-like enhancer protein 2 isoform X2 [K04497]
- 102136791: groucho [K04497]
- TLE3 (102137529): transducin-like enhancer protein 3 isoform X1 [K04497]
- TLE1 (102143316): transducin-like enhancer protein 1 isoform X4 [K04497]
- SIAH1 (102143770): E3 ubiquitin-protein ligase SIAH1 isoform X4 [K04506; EC 2.3.2.27]
- 102147140: E3 ubiquitin-protein ligase SIAH1-like [K04506; EC 2.3.2.27]
- TBL1X (101866537): transducin (beta)-like 1 [K04508]
- TBL1XR1 (102116467): transducin (beta)-like 1 [K04508]
- TBL1Y (141409537): transducin (beta)-like 1 [K04508]
- SOD2 (102123902): superoxide dismutase [Mn], mitochondrial [K04564; EC 1.15.1.1]
- BMP4 (102132568): bone morphogenetic protein 4 isoform X2 [K04662]
- ROS1 (102123639): proto-oncogene tyrosine-protein kinase ROS isoform X3 [K05088; EC 2.7.10.1]
- SRC (102116225): proto-oncogene tyrosine-protein kinase Src isoform X1 [K05704; EC 2.7.10.2]
- PFN2 (101925958): profilin-2 isoform X1 [K05759]
- 102116008: profilin-2-like isoform X1 [K05759]
- PFN3 (102125524): profilin-3 [K05759]
- PFN4 (102134841): profilin-4 isoform X1 [K05759]
- PFN1 (102139180): profilin-1 isoform X1 [K05759]
- 123571021: profilin-2-like [K05759]
- 123571645: profilin-1-like [K05759]
- SHC1 (102142777): SHC-transforming protein 1 isoform X1 [K06279]
- UBE2D3 (101867266): ubiquitin-conjugating enzyme E2 D3 isoform X1 [K06689; EC 2.3.2.23]
- 102122430: ubiquitin-conjugating enzyme E2 D2-like [K06689; EC 2.3.2.23]
- UBE2D4 (102133514): ubiquitin-conjugating enzyme E2 D4 isoform X1 [K06689; EC 2.3.2.23]
- UBE2D1 (102140595): ubiquitin-conjugating enzyme E2 D1 [K06689; EC 2.3.2.23]
- UBE2D2 (102142639): ubiquitin-conjugating enzyme E2 D2 isoform X2 [K06689; EC 2.3.2.23]
- PTPN11 (102129572): tyrosine-protein phosphatase non-receptor type 11 isoform X2 [K07293; EC 3.1.3.48]
- TEC (102134473): tyrosine-protein kinase Tec isoform X1 [K07364; EC 2.7.10.2]
- KRAS (102131483): GTPase KRas isoform X1 [K07827]
- NR2E1 (102127740): nuclear receptor subfamily 2 group E member 1 [K08545]
- CYLD (101867233): ubiquitin carboxyl-terminal hydrolase CYLD [K08601; EC 3.4.19.12]
- TNIK (101925743): TRAF2 and NCK-interacting protein kinase isoform X1 [K08840; EC 2.7.11.1]
- FRK (101867326): tyrosine-protein kinase FRK [K08892; EC 2.7.10.2]
- MEF2A (102138665): myocyte-specific enhancer factor 2A isoform X1 [K09260]
- TBX2 (102122477): T-box transcription factor TBX2 [K10176]
- RASA3 (102136941): ras GTPase-activating protein 3 isoform X1 [K12380]
- DUOX2 (102131806): dual oxidase 2 [K13411; EC 1.6.3.1, 1.11.1.-]
- DUOX1 (102133834): dual oxidase 1 isoform X2 [K13411; EC 1.6.3.1, 1.11.1.-]
- BMPR1B (102136230): bone morphogenetic protein receptor type-1B isoform X1 [K13578; EC 2.7.11.30]
- XPO1 (101925881): exportin-1 isoform X1 [K14290]
- YWHAQ (101866542): 14-3-3 protein theta [K16197]
- YWHAB (101926442): 14-3-3 protein beta/alpha [K16197]
- YWHAZ (102115184): 14-3-3 protein zeta/delta [K16197]
- 102138573: 14-3-3 protein theta-like [K16197]
- 107126481: LOW QUALITY PROTEIN: 14-3-3-like protein GF14 omicron [K16197]
- 123573615: 14-3-3 protein theta-like [K16197]
- SPRY2 (102141523): protein sprouty homolog 2 [K17383]
- CNKSR2 (102136731): connector enhancer of kinase suppressor of Ras 2 [K17536]
- STRN (101866923): striatin 1/3/4 [K17608]
- STRN4 (101926260): striatin 1/3/4 [K17608]
- STRN3 (102146222): striatin 1/3/4 [K17608]
- KSR2 (102124172): kinase suppressor of Ras 2 isoform X1 [K18529; EC 2.7.11.1]
- RREB1 (102118725): ras-responsive element-binding protein 1 isoform X1 [K20210]
- PROX1 (101865403): prospero homeobox protein 1 isoform X1 [K20211]
- DUSP10 (102140164): dual specificity protein phosphatase 10 [K20216; EC 3.1.3.16, 3.1.3.48]
- IPO7 (102126416): importin-7 [K20223]
- CIC (102146273): protein capicua homolog isoform X1 [K20225]
- DOK2 (102139293): docking protein 2 [K20234]
- SAMD12 (102116453): sterile alpha motif domain-containing protein 10/12 [K28209]
- SAMD10 (102119069): sterile alpha motif domain-containing protein 10/12 [K28209]
